Cytoskeleton organisation > plastid movement > WEB1-PMI2 actin filament reorganisation complex > component PMI2
Petunia axillaris, MapMan bin assignment (PLAZA 5.0)

Identifier: 20.5.7.2
Parent bin: Cytoskeleton organisation > plastid movement > WEB1-PMI2 actin filament reorganisation complex

Genes assigned to this bin (1):
- Peaxi162Scf00877g00001
